Protein biosynthesis > mRNA quality control > Exon Junction complex (EJC) > core components > component CASC3
Zoysia japonica ssp. nagirizaki, MapMan bin assignment (PLAZA 5.0)

Identifier: 17.3.1.1.4
Parent bin: Protein biosynthesis > mRNA quality control > Exon Junction complex (EJC) > core components

Genes assigned to this bin (3):
- Zjn_sc00027.1.g03560.1.am.mkhc
- Zjn_sc00037.1.g01170.1.am.mkhc
- Zjn_sc00037.1.g01175.1.br
